Cysteine and methionine metabolism - Actinobacillus equuli subsp. equuli
KEGG pathway aeu00270
Organism: Actinobacillus equuli subsp. equuli (Prokaryotes > Bacteria > other Gammaproteobacteria > Actinobacillus)
Derived from the reference map by orthology, which does not show that the pathway is active here.
Class: Metabolism > Amino acid metabolism

Cysteine and methionine are sulfur-containing amino acids. Cysteine is synthesized from serine through different pathways in different organism groups. In bacteria and plants, cysteine is converted from serine (via acetylserine) by transfer of hydrogen sulfide. In animals, methionine-derived homocysteine is used as sulfur source and its condensation product with serine (cystathionine) is converted to cysteine. Cysteine is metabolized to pyruvate in multiple routes. Methionine is an essential amino acid, which animals cannot synthesize. In bacteria and plants, methionine is synthesized from aspartate. S-Adenosylmethionine (SAM), synthesized from methionine and ATP, is a methyl group donor in many important transfer reactions including DNA methylation for regulation of gene expression. SAM may also be used to regenerate methionine in the methionine salvage pathway.

Methionine biosynthesis, aspartate => homoserine => methionine (module M00017, complete in this genome):
Step 1: L-Aspartate => 4-Phospho-L-aspartate. ATP + L-Aspartate <=> ADP + 4-Phospho-L-aspartate (R00480, EC 2.7.2.4). Catalysed by aspartate kinase: ACEE_03500; bifunctional aspartokinase / homoserine dehydrogenase 1: thrA (ACEE_01155).
Step 2: 4-Phospho-L-aspartate => L-Aspartate 4-semialdehyde. L-Aspartate 4-semialdehyde + Orthophosphate + NADP+ <=> 4-Phospho-L-aspartate + NADPH + H+ (R02291, EC 1.2.1.11). Catalysed by aspartate-semialdehyde dehydrogenase: ACEE_00025.
Step 3: L-Aspartate 4-semialdehyde <=> L-Homoserine. L-Homoserine + NAD+ <=> L-Aspartate 4-semialdehyde + NADH + H+ (R01773, EC 1.1.1.3). Catalysed by bifunctional aspartokinase / homoserine dehydrogenase 1: thrA. Alternatively: L-Homoserine + NADP+ <=> L-Aspartate 4-semialdehyde + NADPH + H+ (R01775, EC 1.1.1.3). Catalysed by bifunctional aspartokinase / homoserine dehydrogenase 1: thrA.
Step 4: L-Homoserine <=> O-Succinyl-L-homoserine. Succinyl-CoA + L-Homoserine <=> CoA + O-Succinyl-L-homoserine (R01777, EC 2.3.1.46). Catalysed by homoserine O-acetyltransferase/O-succinyltransferase: ACEE_05055.
Step 5: O-Succinyl-L-homoserine => L-Cystathionine. O-Succinyl-L-homoserine + L-Cysteine <=> L-Cystathionine + Succinate (R03260, EC 2.5.1.48). Catalysed by cystathionine gamma-synthase: ACEE_03615.
Step 6: From the product of step 3: L-Homoserine => O-Phospho-L-homoserine. ATP + L-Homoserine <=> ADP + O-Phospho-L-homoserine (R01771, EC 2.7.1.39). Catalysed by homoserine kinase: ACEE_01150.
Step 7: O-Phospho-L-homoserine => L-Cystathionine. Reaction R13363. No gene is listed for this step.
Step 8: L-Cystathionine => L-Homocysteine. L-Cystathionine + H2O <=> L-Homocysteine + Ammonia + Pyruvate (R01286, EC 4.4.1.13). Catalysed by cysteine-S-conjugate beta-lyase: ACEE_01785.
Step 9: L-Homocysteine => L-Methionine. 5-Methyltetrahydropteroyltri-L-glutamate + L-Homocysteine <=> Tetrahydropteroyltri-L-glutamate + L-Methionine (R04405, EC 2.1.1.14). Catalysed by 5-methyltetrahydropteroyltriglutamate--homocysteine methyltransferase: ACEE_09920, ACEE_00780.

Cysteine biosynthesis, serine => cysteine (module M00021, complete in this genome):
Step 1: L-Serine <=> O-Acetyl-L-serine. L-Serine + Acetyl-CoA <=> O-Acetyl-L-serine + CoA (R00586, EC 2.3.1.30). Catalysed by serine O-acetyltransferase: ACEE_10780.
Step 2: O-Acetyl-L-serine + Hydrogen sulfide => L-Cysteine. O-Acetyl-L-serine + Hydrogen sulfide <=> L-Cysteine + Acetate (R00897, EC 2.5.1.47). Catalysed by cysteine synthase: ACEE_01145.

Cysteine biosynthesis, methionine => cysteine (module M00609, partly present):
Step 1: L-Methionine => S-Adenosyl-L-methionine. Orthophosphate + Diphosphate + S-Adenosyl-L-methionine <=> ATP + L-Methionine + H2O (R00177, EC 2.5.1.6). Catalysed by S-adenosylmethionine synthetase: ACEE_05945.
Step 2: S-Adenosyl-L-methionine => S-Adenosyl-L-homocysteine. Reaction R10404. No gene is listed for this step.
Step 3: S-Adenosyl-L-homocysteine => S-Ribosyl-L-homocysteine. S-Adenosyl-L-homocysteine + H2O <=> S-Ribosyl-L-homocysteine + Adenine (R00194, EC 3.2.2.9). Catalysed by adenosylhomocysteine nucleosidase: ACEE_09555.
Step 4: S-Ribosyl-L-homocysteine => L-Homocysteine. S-Ribosyl-L-homocysteine <=> (S)-4,5-Dihydroxypentane-2,3-dione + L-Homocysteine (R01291, EC 4.4.1.21). Catalysed by S-ribosylhomocysteine lyase: ACEE_00615.
Step 5: L-Homocysteine => L-Cystathionine. Reaction R10305. No gene is listed for this step.
Step 6: L-Cystathionine <=> L-Cysteine. Reaction R01001. No gene is listed for this step.

Further reactions:
* 5'-Methylthioadenosine => 5-Methylthio-D-ribose. 5'-Methylthioadenosine + H2O <=> Adenine + 5-Methylthio-D-ribose (R01401, EC 3.2.2.9). Catalysed by adenosylhomocysteine nucleosidase: ACEE_09555.
* 5'-Methylthioadenosine => S-Methyl-5-thio-D-ribose 1-phosphate. 5'-Methylthioadenosine + Orthophosphate <=> Adenine + S-Methyl-5-thio-D-ribose 1-phosphate (R01402, EC 2.4.2.28). Catalysed by purine-nucleoside/S-methyl-5'-thioadenosine phosphorylase / adenosine deaminase: ACEE_02510.
* L-Homoserine => O-Acetyl-L-homoserine. Acetyl-CoA + L-Homoserine <=> CoA + O-Acetyl-L-homoserine (R01776, EC 2.3.1.31). Catalysed by homoserine O-acetyltransferase/O-succinyltransferase: ACEE_05055.
* O-Acetyl-L-homoserine => L-Homocysteine. O-Acetyl-L-homoserine + Thiosulfate + Thioredoxin + H+ <=> L-Homocysteine + Sulfite + Thioredoxin disulfide + Acetate (R02026). Catalysed by cystathionine gamma-synthase: ACEE_03615.
* O-Acetyl-L-homoserine => L-Cystathionine. O-Acetyl-L-homoserine + L-Cysteine <=> L-Cystathionine + Acetate (R03217, EC 2.5.1.48). Catalysed by cystathionine gamma-synthase: ACEE_03615.
* O-Succinyl-L-homoserine => 2-Oxobutanoate. O-Succinyl-L-homoserine + H2O <=> 2-Oxobutanoate + Succinate + Ammonia (R00999, EC 2.5.1.48). Catalysed by cystathionine gamma-synthase: ACEE_03615.
* 2-Oxobutanoate <=> (S)-2-Aminobutanoate. (S)-2-Aminobutanoate + 2-Oxoglutarate <=> 2-Oxobutanoate + L-Glutamate (R10991, EC 2.6.1.42). Catalysed by branched-chain amino acid aminotransferase: ACEE_07090.
* (S)-2-Aminobutanoate => gamma-L-Glutamyl-L-2-aminobutyrate. ATP + L-Glutamate + (S)-2-Aminobutanoate <=> ADP + Orthophosphate + gamma-L-Glutamyl-L-2-aminobutyrate (R10993, EC 6.3.2.2). Catalysed by glutamate---cysteine ligase: ACEE_10600.
* O-Succinyl-L-homoserine => L-Homocysteine. O-Succinyl-L-homoserine + Hydrogen sulfide <=> L-Homocysteine + Succinate (R01288, EC 2.5.1.48). Catalysed by cystathionine gamma-synthase: ACEE_03615.
* L-Cysteine <=> Pyruvate. L-Cysteine + H2O <=> Hydrogen sulfide + Pyruvate + Ammonia (R00782, EC 4.4.1.13). Catalysed by cysteine-S-conjugate beta-lyase: ACEE_01785.
* 3-Sulfino-L-alanine => 3-Sulfinylpyruvate. 3-Sulfino-L-alanine + 2-Oxoglutarate <=> 3-Sulfinylpyruvate + L-Glutamate (R02619, EC 2.6.1.1). Catalysed by aspartate aminotransferase: ACEE_03720.
* L-Cysteine <=> Mercaptopyruvate. L-Cysteine + 2-Oxoglutarate <=> Mercaptopyruvate + Glutamate (R00896, EC 2.6.1.1). Catalysed by aspartate aminotransferase: ACEE_03720.
* L-Cysteate <=> 3-Sulfopyruvate. L-Cysteate + 2-Oxoglutarate <=> 3-Sulfopyruvate + L-Glutamate (R02433, EC 2.6.1.1). Catalysed by aspartate aminotransferase: ACEE_03720.
* L-Cysteine <=> D-Cysteine (R00903, EC 5.1.1.10). Catalysed by amino-acid racemase: ACEE_00085.
* L-Cystine => Thiocysteine. L-Cystine + H2O <=> Pyruvate + Ammonia + Thiocysteine (R02408, EC 4.4.1.13). Catalysed by cysteine-S-conjugate beta-lyase: ACEE_01785.
* L-Serine => Dehydroalanine. L-Serine <=> Dehydroalanine + H2O (R00590, EC 4.3.1.17). Catalysed by L-serine dehydratase: ACEE_05230.
* O-Phospho-L-serine <=> 3-Phosphonooxypyruvate. O-Phospho-L-serine + 2-Oxoglutarate <=> 3-Phosphonooxypyruvate + L-Glutamate (R04173, EC 2.6.1.52). Catalysed by phosphoserine aminotransferase: ACEE_03525.
* 3-Phosphonooxypyruvate <=> 3-Phospho-D-glycerate. 3-Phospho-D-glycerate + NAD+ <=> 3-Phosphonooxypyruvate + NADH + H+ (R01513, EC 1.1.1.95). Catalysed by D-3-phosphoglycerate dehydrogenase / 2-oxoglutarate reductase: ACEE_10700.
* O-Phospho-L-serine => L-Cysteine. O-Phospho-L-serine + Hydrogen sulfide <=> L-Cysteine + Orthophosphate (R07274, EC 2.5.1.47). Catalysed by cysteine synthase: ACEE_01145.
* (2R)-3-Sulfolactate <=> 3-Sulfopyruvate. (2R)-3-Sulfolactate + NAD+ <=> 3-Sulfopyruvate + NADH + H+ (R07136, EC 1.1.1.37). Catalysed by malate dehydrogenase: ACEE_00185.

Compounds on the reference map, across all species:
S-Adenosyl-L-methionine; S-Adenosyl-L-homocysteine; Pyruvate; L-Alanine; L-Aspartate; Glutathione; Sulfate; L-Serine; L-Methionine; Sulfite; L-Cysteine; 2-Oxobutanoate; L-Homocysteine; 5'-Methylthioadenosine; 3-Phospho-D-glycerate; L-Homoserine; Hydrogen sulfide; Methanethiol; L-Aspartate 4-semialdehyde; L-Cystine; L-Cysteate; 3-Sulfino-L-alanine; D-Cysteine; Mercaptopyruvate; O-Acetyl-L-serine; O-Phospho-L-serine; O-Acetyl-L-homoserine; O-Phospho-L-homoserine; O-Succinyl-L-homoserine; S-Adenosylmethioninamine; 4-Methylthio-2-oxobutanoic acid; 1-Aminocyclopropane-1-carboxylate; L-Homocystine; Thiocysteine; Dehydroalanine; L-Cystathionine; (S)-2-Aminobutanoate; L-Methionine S-oxide; 4-Phospho-L-aspartate; 5-Methylthio-D-ribose; N-Formylmethionine; 3-Phosphonooxypyruvate; S-Inosyl-L-homocysteine; S-Ribosyl-L-homocysteine; S-Methyl-5-thio-D-ribose 1-phosphate; S-Methyl-5-thio-D-ribulose 1-phosphate; Nicotianamine; Aminoacyl-L-methionine; S-Glutathionyl-L-cysteine; 3-Sulfinylpyruvate; 3-Sulfopyruvate; 3-Mercaptolactate; S-Sulfo-L-cysteine; Ethylene; 3-(Methylthio)propanoate; Sulfur dioxide; 1-Deoxy-D-xylulose 5-phosphate; HSO3-; (S)-3-Sulfolactate; (2R)-3-Sulfolactate; 1,2-Dihydroxy-5-(methylthio)pent-1-en-3-one; 2,3-Diketo-5-methylthiopentyl-1-phosphate; 2-Hydroxy-3-keto-5-methylthiopentenyl-1-phosphate; N-Acyl-L-homoserine lactone; 5'-S-Methyl-5'-thioinosine; gamma-L-Glutamyl-L-2-aminobutyrate; Ophthalmate; S-Methyl-1-thio-D-xylulose 5-phosphate

Modules complete in this genome:
* Cysteine biosynthesis, serine => cysteine (M00021)
* Methionine biosynthesis, aspartate => homoserine => methionine (M00017)

Related pathways:
* Glycolysis / Gluconeogenesis; Alanine, aspartate and glutamate metabolism; Glycine, serine and threonine metabolism; Valine, leucine and isoleucine biosynthesis; Taurine and hypotaurine metabolism; Glutathione metabolism; Pyruvate metabolism; Propanoate metabolism; Pantothenate and CoA biosynthesis; Terpenoid backbone biosynthesis; Sulfur metabolism
